Organism: Vibrio marinisediminis. Proteins placed by automatic annotation (unreviewed entries).

Sub-pathway: adenosylcobalamin from cob(II)yrinate a,c-diamide
Step 2 of 7: corrinoid adenosyltransferase (EC 2.5.1.17). Genes: cobO (H2O73_06480, A0A7W2ISX3)
  2 cob(II)yrinate a,c diamide + reduced [electron-transfer flavoprotein] + 2 ATP = 2 adenosylcob(III)yrinate a,c-diamide + 2 triphosphate + oxidized [electron-transfer flavoprotein] + 3 H(+) [RHEA:11528]
  2 cob(II)alamin + reduced [electron-transfer flavoprotein] + 2 ATP = 2 adenosylcob(III)alamin + 2 triphosphate + oxidized [electron-transfer flavoprotein] + 3 H(+) [RHEA:28671]
Step 5 of 7: adenosylcobinamide-phosphate guanylyltransferase (EC 2.7.7.62); adenosylcobinamide kinase (EC 2.7.1.156). Genes: cobU (H2O73_11530, A0A7W2FRP0)
  adenosylcob(III)inamide phosphate + GTP + H(+) = adenosylcob(III)inamide-GDP + diphosphate [RHEA:22712]
  adenosylcob(III)inamide + ATP = adenosylcob(III)inamide phosphate + ADP + H(+) [RHEA:15769]
  adenosylcob(III)inamide + GTP = adenosylcob(III)inamide phosphate + GDP + H(+) [RHEA:15765]
Step 7 of 7: adenosylcobinamide-GDP ribazoletransferase (EC 2.7.8.26). Genes: cobS (H2O73_11535, A0A7W2ITW4)
  alpha-ribazole + adenosylcob(III)inamide-GDP = adenosylcob(III)alamin + GMP + H(+) [RHEA:16049]
  alpha-ribazole 5'-phosphate + adenosylcob(III)inamide-GDP = adenosylcob(III)alamin 5'-phosphate + GMP + H(+) [RHEA:23560]

Not placed at a step:
Other members. Genes: H2O73_16190 (A0A7W2FTC8), cobQ (H2O73_16605, A0A7W2IVE4)

Pathway: adenosylcobalamin biosynthesis (cofactor biosynthesis) in Vibrio marinisediminis.
